Organism: Nitrobacter hamburgensis X14, genome GCF_000013885.1 (Alphaproteobacteria); 1 of 11 orthologous groups of one pathway present.

- EccA, AAA family ATPase, includes type VII secretion system ATPase EccA (COG1223): NHAM_RS22930 (WP_011505069.1, 315 aa)
Not found in this genome: EccB (COG6049), EccC (COG6062), EccE (COG6050), EspE (COG6052), EspF (COG6053), EspG (COG6054), EspH (COG6055), EspJ (COG6056), EspK (COG6057), EssA (COG6051)

Pathway or system: Type VII secretion system.
